# Protein biosynthesis > ribosome biogenesis > small ribosomal subunit (SSU) > SSU proteome > associated component RACK1

Organism: Saccharum spontaneum
Source: MapMan bin assignment (PLAZA 5.0)

Genes assigned to this bin (6):
Sspon.07G0002670-1A Sspon.07G0002670-1P Sspon.07G0002670-2B Sspon.07G0002670-2P Sspon.07G0002670-3C Sspon.07G0002670-3P

Identifier: 17.1.3.1.33
Parent bin: Protein biosynthesis > ribosome biogenesis > small ribosomal subunit (SSU) > SSU proteome
